Cysteine Metabolism in Sulfurimonas hongkongensis AST 10
Subsystem of EMBL GEMs Sulfurimonas hongkongensis AST 10, a genome-scale metabolic model of Sulfurimonas hongkongensis AST 10. It holds 10 reactions and 11 genes.
The model file names no subsystems; reactions are grouped by the subsystem or pathway that their identifiers have in BiGG, VMH, KEGG or MetaCyc, so a group may be only a fragment of its pathway.

- Cys-Gly + H2O => L-Cysteine + Glycine in the cytosol. Alanyl aminopeptidase (cys-gly) (EC 3.4.13.18), encoded by WP_021286515.1 or WP_021287361.1 or WP_021287632.1.
- O-Acetyl-L-serine + Reduced thioredoxin + Thiosulfate <=> Acetate + L-Cysteine + H+ + Sulfite + Oxidized thioredoxin in the cytosol. Cysteine synthase  Thiosulfate (EC 2.5.1.47, 2.5.1.49, 4.2.99.8), encoded by WP_021286530.1.
- L-Cysteine => L-Alanine + Sulfur in the cytosol. Cysteine desulfurase, encoded by WP_021287361.1.
- H2O + Adenosine 3',5'-bisphosphate => AMP + Phosphate in the cytosol. 3',5'-bisphosphate nucleotidase (EC 3.1.3.7), encoded by WP_021288230.1.
- ATP + GTP + H2O + Sulfate => Adenosine 5'-phosphosulfate + GDP + Phosphate + Diphosphate in the cytosol. Sulfate adenyltransferase (EC 2.7.7.4), encoded by WP_021287679.1.
- Adenosine 5'-phosphosulfate + ATP => ADP + H+ + 3'-Phosphoadenylyl sulfate in the cytosol. Adenylyl-sulfate kinase (EC 2.7.1.25), encoded by WP_021287968.1 or WP_021288079.1 or WP_081666485.1.
- Acetyl-CoA + L-Serine <=> O-Acetyl-L-serine + CoA in the cytosol. Serine O-acetyltransferase (EC 2.3.1.30), encoded by WP_021286428.1.
- O-Acetyl-L-serine + Hydrogen sulfide => Acetate + L-Cysteine + H+ in the cytosol. Cysteine synthase (EC 2.5.1.65), encoded by WP_021286530.1.
- O-Acetyl-L-serine + Hydrogen sulfide => Acetate + L-Cysteine in the cytosol. Cysteine synthase (EC 2.5.1.47, 2.5.1.65), encoded by WP_021286530.1.
- O-Acetyl-L-serine + Thiosulfate => Acetate + S-Sulfo-L-cysteine in the cytosol. O-acetyl-L-serine sulfhydrylase (EC 2.5.1.47), encoded by WP_021286530.1 or WP_021286817.1.